NADH dehydrogenase in Algoriphagus sanaruensis M8-2

Genome GCF_001593605.1 (Bacteroidota); 1 of 15 orthologous groups present.

- NuoL, Membrane H+-translocase/NADH:ubiquinone oxidoreductase subunit 5 (chain L)/Multisubunit Na+/H+ antiporter, MnhA subunit (COG1009; EC 7.1.1.2): AO498_RS12610 (WP_082792233.1, 644 aa)
Not found in this genome: NuoB (COG0377), NuoD (COG0649), NuoK (COG0713), NuoA (COG0838), NuoJ (COG0839), NuoC (COG0852), NuoH (COG1005), NuoN (COG1007), NuoM (COG1008), NuoG (COG1034), NuoI (COG1143), NuoF (COG1894), NuoE (COG1905), NDUFA12 (COG3761)
